Glycine biosynthesis in Listeria fleischmannii 1991

Class: Amino-acid biosynthesis. Proteins placed by automatic annotation (unreviewed entries).

Sub-pathway: glycine from L-serine
Step 1 of 1: glycine hydroxymethyltransferase (EC 2.1.2.1). Genes: glyA (X560_1534, A0A0J8J681)
  (6R)-5,10-methylene-5,6,7,8-tetrahydrofolate + glycine + H2O = (6S)-5,6,7,8-tetrahydrofolate + L-serine [RHEA:15481]
